Pathway: Acarbose and validamycin biosynthesis - Paraburkholderia phymatum
KEGG pathway bph00525
Organism: Paraburkholderia phymatum (Prokaryotes > Bacteria > Betaproteobacteria > Paraburkholderia)
Derived from the reference map by orthology, which does not show that the pathway is active here.
Class: Metabolism > Biosynthesis of other secondary metabolites

Reactions
* D-Glucose 1-phosphate => dTDP-glucose. dTTP + D-Glucose 1-phosphate <=> Diphosphate + dTDP-glucose (R02328, EC 2.7.7.24). Catalysed by glucose-1-phosphate thymidylyltransferase: Bphy_2318, Bphy_6726.
* dTDP-glucose => dTDP-4-oxo-6-deoxy-D-glucose. dTDP-glucose <=> dTDP-4-oxo-6-deoxy-D-glucose + H2O (R06513, EC 4.2.1.46). Catalysed by dTDP-glucose 4,6-dehydratase: Bphy_2319, Bphy_6725.

Compounds on the reference map, across all species
D-Glucose 1-phosphate; dTDP-glucose; dTDP-4-amino-4,6-dideoxy-D-glucose; Acarbose; dTDP-4-oxo-6-deoxy-D-glucose; Validamycin A; 2-epi-5-epi-Valiolone; 2-epi-5-epi-Valiolone 7-phosphate; 5-epi-Valiolone 7-phosphate; 5-epi-Valiolone; 2-Keto-5-epi-valiolone; Valienone; Valienone 7-phosphate; Salbostatin; Cetoniacytone A; Validoxylamine A; alpha-D-Sedoheptulopyranose 7-phosphate; Acarbose 7IV-phosphate; 5-epi-Valiolol 7-phosphate; 1-epi-Valienol 7-phosphate; 1,7-Diphospho-1-epi-valienol; NDP-1-epi-valienol 7-phosphate; dTDP-acarviose-7-phosphate; 1-epi-Valienol 1-phosphate; NDP-1-epi-valienol; Salbostatin 6'-phosphate; Validamine 7-phosphate; Validone 7-phosphate; Validoxylamine A 7'-phosphate; 2-Amino-5-epi-valiolone; 2-Aminovalienone; Cetoniacytone B; Validamycin B; Valienol 1-phosphate; GDP-valienol; Valienol 7-phosphate

Related pathways
* Pentose phosphate pathway; Amino sugar and nucleotide sugar metabolism
